# Carbohydrate metabolism > oxidative pentose phosphate pathway > non-oxidative phase > ribulose-phosphate 3-epimerase

Organism: Lactuca sativa
Source: MapMan bin assignment (PLAZA 5.0)

Genes assigned to this bin (1):
- Lsat_1_v5_gn_7_5841

Identifier: 3.9.2.2
Parent bin: Carbohydrate metabolism > oxidative pentose phosphate pathway > non-oxidative phase
